A KEGG organism pathway
Organism: Proteus sp. CD3 (Prokaryotes > Bacteria > Enterobacteria > Proteus)
Genes are placed on KEGG's reference pathway by orthology. The organism may not use every step.

Reaction sequence 1 (genes listed for only part of it):
(1) GTP => Formamidopyrimidine nucleoside triphosphate. GTP + H2O <=> Formamidopyrimidine nucleoside triphosphate (R00428, EC 3.5.4.16). Catalysed by GTP cyclohydrolase IA: BTA34_04420.
(2) Formamidopyrimidine nucleoside triphosphate => 2,5-Diaminopyrimidine nucleoside triphosphate. Formamidopyrimidine nucleoside triphosphate + H2O <=> 2,5-Diaminopyrimidine nucleoside triphosphate + Formate (R05046, EC 3.5.4.16). Catalysed by GTP cyclohydrolase IA: BTA34_04420.
(3) 2,5-Diaminopyrimidine nucleoside triphosphate <=> 2,5-Diamino-6-(5'-triphosphoryl-3',4'-trihydroxy-2'-oxopentyl)-amino-4-oxopyrimidine (R05048, EC 3.5.4.16). Catalysed by GTP cyclohydrolase IA: BTA34_04420.
(4) 2,5-Diamino-6-(5'-triphosphoryl-3',4'-trihydroxy-2'-oxopentyl)-amino-4-oxopyrimidine => 7,8-Dihydroneopterin 3'-triphosphate. 7,8-Dihydroneopterin 3'-triphosphate + H2O <=> 2,5-Diamino-6-(5'-triphosphoryl-3',4'-trihydroxy-2'-oxopentyl)-amino-4-oxopyrimidine (R04639, EC 3.5.4.16). Catalysed by GTP cyclohydrolase IA: BTA34_04420.
(5) 7,8-Dihydroneopterin 3'-triphosphate => Dihydroneopterin phosphate. 7,8-Dihydroneopterin 3'-triphosphate + H2O <=> Dihydroneopterin phosphate + Diphosphate (R04638, EC 3.6.1.67). Catalysed by dihydroneopterin triphosphate diphosphatase: BTA34_08370.
(6) Dihydroneopterin phosphate => 7,8-Dihydroneopterin. Reaction R04621. No gene is listed for this step.
* Alternative to steps 5-6: 7,8-Dihydroneopterin 3'-triphosphate => 7,8-Dihydroneopterin. 7,8-Dihydroneopterin 3'-triphosphate + 3 H2O <=> 7,8-Dihydroneopterin + 3 Orthophosphate (R04620, EC 3.1.3.1). Catalysed by alkaline phosphatase: BTA34_14140.
(7) 7,8-Dihydroneopterin => 6-(Hydroxymethyl)-7,8-dihydropterin. 7,8-Dihydroneopterin <=> Glycolaldehyde + 6-(Hydroxymethyl)-7,8-dihydropterin (R03504, EC 4.1.2.25). Catalysed by 7,8-dihydroneopterin aldolase/epimerase/oxygenase: BTA34_13660.
(8) 6-(Hydroxymethyl)-7,8-dihydropterin => 6-Hydroxymethyl-7,8-dihydropterin diphosphate. ATP + 6-(Hydroxymethyl)-7,8-dihydropterin <=> AMP + 6-Hydroxymethyl-7,8-dihydropterin diphosphate (R03503, EC 2.7.6.3). Catalysed by 2-amino-4-hydroxy-6-hydroxymethyldihydropteridine diphosphokinase: BTA34_02695.
(9) From the product of step 7: 6-(Hydroxymethyl)-7,8-dihydropterin => Dihydropteroate. 6-(Hydroxymethyl)-7,8-dihydropterin + 4-Aminobenzoate <=> Dihydropteroate + H2O (R03066, EC 2.5.1.15). Catalysed by dihydropteroate synthase: BTA34_00170.
(10) From the product of step 8: 6-Hydroxymethyl-7,8-dihydropterin diphosphate => Dihydropteroate. 6-Hydroxymethyl-7,8-dihydropterin diphosphate + 4-Aminobenzoate <=> Diphosphate + Dihydropteroate (R03067, EC 2.5.1.15). Catalysed by dihydropteroate synthase: BTA34_00170.
(11) Dihydropteroate => Dihydrofolate. ATP + Dihydropteroate + L-Glutamate <=> ADP + Orthophosphate + Dihydrofolate (R02237, EC 6.3.2.12, 6.3.2.17). Catalysed by dihydrofolate synthase / folylpolyglutamate synthase: BTA34_10590.
(12) Dihydrofolate <=> Tetrahydrofolate. Tetrahydrofolate + NAD+ <=> Dihydrofolate + NADH + H+ (R00936, EC 1.5.1.3). Catalysed by dihydrofolate reductase: folA (BTA34_13525). Alternatively: Tetrahydrofolate + NADP+ <=> Dihydrofolate + NADPH + H+ (R00939, EC 1.5.1.3). Catalysed by dihydrofolate reductase: folA.

Reaction sequence 2:
(1) GTP => Formamidopyrimidine nucleoside triphosphate. Reaction R00428 (BTA34_04420), as in step 1 of reaction sequence 1.
(2) Formamidopyrimidine nucleoside triphosphate => 2,5-Diaminopyrimidine nucleoside triphosphate. Reaction R05046 (BTA34_04420), as in step 2 of reaction sequence 1.
(3) 2,5-Diaminopyrimidine nucleoside triphosphate => 2,5-Diamino-6-(5'-triphosphoryl-3',4'-trihydroxy-2'-oxopentyl)-amino-4-oxopyrimidine. Reaction R05048 (BTA34_04420), as in step 3 of reaction sequence 1.
(4) 2,5-Diamino-6-(5'-triphosphoryl-3',4'-trihydroxy-2'-oxopentyl)-amino-4-oxopyrimidine => 7,8-Dihydroneopterin 3'-triphosphate. Reaction R04639 (BTA34_04420), as in step 4 of reaction sequence 1.
(5) 7,8-Dihydroneopterin 3'-triphosphate => 6-Carboxy-5,6,7,8-tetrahydropterin. 7,8-Dihydroneopterin 3'-triphosphate + H2O <=> 6-Carboxy-5,6,7,8-tetrahydropterin + Acetaldehyde + Triphosphate (R09959, EC 4.1.2.50). Catalysed by 6-pyruvoyltetrahydropterin/6-carboxytetrahydropterin synthase: BTA34_13075.
(6) 6-Carboxy-5,6,7,8-tetrahydropterin => 7-Carboxy-7-carbaguanine. 6-Carboxy-5,6,7,8-tetrahydropterin <=> 7-Carboxy-7-carbaguanine + Ammonia (R10002, EC 4.3.99.3). Catalysed by 7-carboxy-7-deazaguanine synthase: BTA34_13080.
(7) 7-Carboxy-7-carbaguanine => 7-Cyano-7-carbaguanine. 2 ATP + Ammonia + 7-Carboxy-7-carbaguanine <=> 2 AMP + 2 Diphosphate + 7-Cyano-7-carbaguanine (R09978, EC 6.3.4.20). Catalysed by 7-cyano-7-deazaguanine synthase: BTA34_02290, BTA34_16330.
(8) 7-Cyano-7-carbaguanine => 7-Aminomethyl-7-carbaguanine. 7-Aminomethyl-7-carbaguanine + 2 NADP+ <=> 7-Cyano-7-carbaguanine + 2 NADPH + 2 H+ (R07605, EC 1.7.1.13). Catalysed by 7-cyano-7-deazaguanine reductase: BTA34_13325.

Reaction sequence 3:
(1) GTP => (8S)-3',8-Cyclo-7,8-dihydroguanosine 5'-triphosphate. GTP + S-Adenosyl-L-methionine + Reduced acceptor <=> (8S)-3',8-Cyclo-7,8-dihydroguanosine 5'-triphosphate + 5'-Deoxyadenosine + L-Methionine + Acceptor (R09394, EC 4.1.99.22). Catalysed by GTP 3',8-cyclase: moaA (BTA34_04255).
(2) (8S)-3',8-Cyclo-7,8-dihydroguanosine 5'-triphosphate => Precursor Z. (8S)-3',8-Cyclo-7,8-dihydroguanosine 5'-triphosphate + H2O <=> Precursor Z + Diphosphate (R11372, EC 4.6.1.17). Catalysed by cyclic pyranopterin monophosphate synthase: BTA34_04260.
(3) Precursor Z => Molybdopterin. Precursor Z + 2 Thiocarboxy-[sulfur-carrier protein] <=> Molybdopterin + 2 Sulfur-carrier protein (R09395, EC 2.8.1.12). Catalysed by molybdopterin synthase catalytic subunit: moaE (BTA34_04270).
(4) Molybdopterin => Adenylated molybdopterin. ATP + Molybdopterin <=> Diphosphate + Adenylated molybdopterin (R09726, EC 2.7.7.75). Catalysed by molybdopterin adenylyltransferase: BTA34_01715.
(5) Adenylated molybdopterin => Molybdoenzyme molybdenum cofactor. Adenylated molybdopterin + Molybdate <=> Molybdoenzyme molybdenum cofactor + AMP + H2O (R09735, EC 2.10.1.1). Catalysed by molybdopterin molybdotransferase: BTA34_04410.

Further reactions:
* GTP => 2,5-Diamino-6-(5-phospho-D-ribosylamino)pyrimidin-4(3H)-one. GTP + 4 H2O <=> Formate + 2,5-Diamino-6-(5-phospho-D-ribosylamino)pyrimidin-4(3H)-one + 2 Orthophosphate (R00425, EC 3.5.4.25). Catalysed by GTP cyclohydrolase II: BTA34_07050.
* 7,8-Dihydroneopterin 3'-triphosphate => 6-Pyruvoyltetrahydropterin. 7,8-Dihydroneopterin 3'-triphosphate <=> 6-Pyruvoyltetrahydropterin + Triphosphate (R04286, EC 4.2.3.12). Catalysed by 6-pyruvoyltetrahydropterin/6-carboxytetrahydropterin synthase: BTA34_13075.
* 7,8-Dihydroneopterin => 7,8-Dihydroxanthopterin. 7,8-Dihydroneopterin + Oxygen <=> 7,8-Dihydroxanthopterin + Formate + Glycolaldehyde (R11037, EC 1.13.11.81). Catalysed by 7,8-dihydroneopterin aldolase/epimerase/oxygenase: BTA34_13660.
* 7,8-Dihydroneopterin <=> 7,8-Dihydromonapterin (R11073, EC 5.1.99.8). Catalysed by 7,8-dihydroneopterin aldolase/epimerase/oxygenase: BTA34_13660.
* 4-(beta-D-Ribofuranosyl)aniline 5'-phosphate + 6-Hydroxymethyl-7,8-dihydropterin diphosphate => N-[(7,8-Dihydropterin-6-yl)methyl]-4-(beta-D-ribofuranosyl)aniline 5'-phosphate. 6-Hydroxymethyl-7,8-dihydropterin diphosphate + 4-(beta-D-Ribofuranosyl)aniline 5'-phosphate <=> N-[(7,8-Dihydropterin-6-yl)methyl]-4-(beta-D-ribofuranosyl)aniline 5'-phosphate + Diphosphate (R10339, EC 2.5.1.105). Catalysed by 7,8-dihydropterin-6-yl-methyl-4-(beta-D-ribofuranosyl)aminobenzene 5'-phosphate synthase: BTA34_09635.
* Dihydrofolate <=> Folate. Dihydrofolate + NAD+ <=> Folate + NADH + H+ (R02235, EC 1.5.1.3). Catalysed by dihydrofolate reductase: folA.
* Folate => Tetrahydrofolate. Tetrahydrofolate + 2 NAD+ <=> Folate + 2 NADH + 2 H+ (R00937, EC 1.5.1.3). Catalysed by dihydrofolate reductase: folA.
* Tetrahydrofolate <=> THF-L-glutamate. ATP + Tetrahydrofolate + L-Glutamate <=> ADP + Orthophosphate + THF-L-glutamate (R00942, EC 6.3.2.17). Catalysed by dihydrofolate synthase / folylpolyglutamate synthase: BTA34_10590.
* Folate => Tetrahydrofolate. Tetrahydrofolate + 2 NADP+ <=> Folate + 2 NADPH + 2 H+ (R00940, EC 1.5.1.3). Catalysed by dihydrofolate reductase: folA.
* Dihydrofolate <=> Folate. Dihydrofolate + NADP+ <=> Folate + NADPH + H+ (R02236, EC 1.5.1.3). Catalysed by dihydrofolate reductase: folA.
* 7,8-Dihydrobiopterin => Tetrahydrobiopterin. Tetrahydrobiopterin + NADP+ <=> 7,8-Dihydrobiopterin + NADPH + H+ (R11765, EC 1.5.1.3). Catalysed by dihydrofolate reductase: folA.
* Molybdoenzyme molybdenum cofactor => Guanylyl molybdenum cofactor. Molybdoenzyme molybdenum cofactor + GTP <=> Guanylyl molybdenum cofactor + Diphosphate (R11581, EC 2.7.7.77). Catalysed by molybdenum cofactor guanylyltransferase: mobA (BTA34_15445).
* Chorismate => 4-Amino-4-deoxychorismate. Chorismate + L-Glutamine <=> 4-Amino-4-deoxychorismate + L-Glutamate (R01716, EC 2.6.1.85). Catalysed by para-aminobenzoate synthetase component II: BTA34_15405; para-aminobenzoate synthetase component I: BTA34_09600.
* 4-Amino-4-deoxychorismate => 4-Aminobenzoate. 4-Amino-4-deoxychorismate <=> 4-Aminobenzoate + Pyruvate (R05553, EC 4.1.3.38). Catalysed by 4-amino-4-deoxychorismate lyase: BTA34_05465.
* THF-polyglutamate <=> THF-polyglutamate. ATP + THF-polyglutamate(n) + L-Glutamate <=> ADP + Orthophosphate + THF-polyglutamate(n+1) (R04241, EC 6.3.2.17). Catalysed by dihydrofolate synthase / folylpolyglutamate synthase: BTA34_10590.

This pathway is Folate biosynthesis - Proteus sp. CD3.
KEGG pathway prot00790
Class: Metabolism > Metabolism of cofactors and vitamins

Modules complete in this genome:
* Tetrahydrofolate biosynthesis, GTP => THF (M00126)
* Molybdenum cofactor biosynthesis, GTP => molybdenum cofactor (M00880)
* PreQ1 biosynthesis, GTP => 7-Aminomethyl-7-deazaguanine (M00988)
